MapMan bin: External stimuli response > light > red/far red light > phytochrome photoreceptor (PHY)
Species: Allium sativum
Database: MapMan bin assignment (PLAZA 5.0)
Identifier: 26.1.1.1
Parent bin: External stimuli response > light > red/far red light

Genes assigned to this bin (5):
- Asa4G03940
- Asa2G02082
- Asa0G04811
- Asa6G00093
- Asa4G03939
